# Cell cycle - Caulobacter - Candidatus Hodgkinia cicadicola TETULN
KEGG pathway hct04112
Organism: Candidatus Hodgkinia cicadicola TETULN (Prokaryotes > Bacteria > Alphaproteobacteria > Hodgkinia)
Derived from the reference map by orthology, which does not show that the pathway is active here.
Class: Cellular Processes > Cell growth and death

## Genes
  clpP (HCTETULN_178): ATP-dependent Clp protease proteolytic subunit precursor [K01358; EC 3.4.21.92]
